Organism: Trochodendron aralioides
Source: MapMan bin assignment (PLAZA 5.0)

Genes assigned to this bin (2):
- TAR622G0460
- TAR629G2741

MapMan bin: External stimuli response > symbiont > arbuscule branching > GRAS transcription factor (RAM1)
Identifier: 26.10.2.1
Parent bin: External stimuli response > symbiont > arbuscule branching
